UDP-alpha-D-glucuronate biosynthesis in Sphingomonas taxi

Class: Nucleotide-sugar biosynthesis. Proteins placed by automatic annotation (unreviewed entries).

Sub-pathway: UDP-alpha-D-glucuronate from UDP-alpha-D-glucose
Step 1 of 1: UDP-glucose 6-dehydrogenase (EC 1.1.1.22). Genes: MC45_15840 (A0A097EJ48), MC45_17705 (A0A097ELD0), MC45_17880 (A0A097ELF3)
  UDP-alpha-D-glucose + 2 NAD(+) + H2O = UDP-alpha-D-glucuronate + 2 NADH + 3 H(+) [RHEA:23596]
